Protein sumoylation in Brachypodium distachyon

Class: Protein modification. Proteins placed by automatic annotation (unreviewed entries).

Other members. Genes: LOC100839563 (I1GSW3), LOC100823460 (I1HGF3), LOC100832769 (I1HMK4), LOC100825860 (A0A0Q3F270), LOC100846799 (A0A0Q3GMZ8), LOC100833784 (A0A2K2D8U0)
